superpathway of adenosine nucleotides de novo biosynthesis I

Organism: Boechera stricta
Source: BstrictaCyc enzyme list, placed on PMN pathways by enzyme name (computationally predicted pathway/genome database)

Identifier: PWY-7229
Pathway class: Purine Nucleotide De Novo Biosynthesis
Sub-pathways: adenosine ribonucleotides de novo biosynthesis
Linked pathways: L-aspartate -> L-aspartate biosynthesis; IMP -> Inosine-5'-phosphate Biosynthesis
Evidence in the reference record: computational

Summary (from the reference record of this pathway):
The first purine nucleotide that is synthesized de novo is IMP (IMP). IMP is converted to adenylo-succinate by the enzyme adenylosuccinate synthetase, and the latter is converted to the first adenosine nucleotide, AMP (AMP), by the action of adenylosuccinate lyase. AMP is phosphorylated to ADP and subsequently to ATP. While the first phosphorylation is catalyzed by the dedicated enzyme adenylate kinase, reactions that convert ADP to ATP are numerous and found in multiple pathways, including fueling pathways such as anaerobic respiration, TCA-aerobic respiration, fermentation, and glycolysis. However, a major source for this conversion is the ATP synthase complex, which is membrane bound and utilizes the proton gradient across membranes to phosphorylate ADP. This is the reaction depicted in this pathway. ADP can also be converted to the deoxy form dADP (dADP) by the enzyme nucleoside diphosphate reductase. Once formed, dADP can be phosphorylated into the DNA building block dATP by the broad substrate range enzyme nucleoside diphosphate kinase. In bacterial systems genetic studies indicate that the majority of de novo purine biosynthetic genes are unlinked but may act as a single unit of regulation controlled by the `purR' repressor protein [PMID 2404765].

Reaction steps:
[adenosine ribonucleotides de novo biosynthesis]
1. L-aspartate + IMP + GTP => adenylosuccinate + phosphate + GDP + 2 H+ (EC 6.3.4.4; ADENYLOSUCCINATE-SYNTHASE-RXN)
   enzyme: adenylosuccinate synthetase, encoded by Bostr.20903s0013
2. adenylosuccinate => AMP + fumarate (EC 4.3.2.2; AMPSYN-RXN)
   enzyme: adenylosuccinate lyase, encoded by Bostr.30275s0318
3. ATP + AMP <=> 2 ADP (EC 2.7.4.3; ADENYL-KIN-RXN)
   enzyme: adenylate kinase, encoded by Bostr.12587s0002, Bostr.15774s0184, Bostr.0568s0470, Bostr.23794s0147, Bostr.23794s0359, Bostr.29044s0094, Bostr.26833s0205, Bostr.1460s0029
[adenosine deoxyribonucleotides de novo biosynthesis I]
4. ADP + a reduced thioredoxin => dADP + an oxidized thioredoxin + H2O (EC 1.17.4.1; ADPREDUCT-RXN)
5. ATP + dADP => ADP + dATP (EC 2.7.4.6; DADPKIN-RXN)
   no enzyme is linked to this step in the database

Genes (10): Bostr.20903s0013, Bostr.30275s0318, Bostr.12587s0002, Bostr.15774s0184, Bostr.0568s0470, Bostr.23794s0147, Bostr.23794s0359, Bostr.29044s0094, Bostr.26833s0205, Bostr.1460s0029
